One subsystem of Paraburkholderia_fungorum_MAG_05__testmultiplegenomes_RAST_fbamodel_SEED_model (TheMEMOLab/SalmonMicrobialGenomeAtlas_SMGA), a genome-scale metabolic model of Paraburkholderia fungorum: 18 reactions and 60 genes.
The model file names no subsystems; reactions are grouped by the subsystem or pathway that their identifiers have in BiGG, VMH, KEGG or MetaCyc, so a group may be only a fragment of its pathway.

1. D-Glyceraldehyde-3-phosphate:NAD+ oxidoreductase(phosphorylating), EC 1.2.1.12, 1.2.1.59
   NAD + Phosphate + Glyceraldehyde3-phosphate <-> NADH + H+ + 1,3-Bisphospho-D-glycerate  (cytosol_0)
   Genes: Paraburkholderia_fungorum_MAG_05__testmultiplegenomes.RAST.CDS.3139

2. ATP:3-phospho-D-glycerate 1-phosphotransferase, EC 2.7.2.3
   ATP + 3-Phosphoglycerate <-> ADP + 1,3-Bisphospho-D-glycerate  (cytosol_0)
   Genes: Paraburkholderia_fungorum_MAG_05__testmultiplegenomes.RAST.CDS.3269

3. GTP oxaloacetate carboxy lyase adding GTPphosphoenolpyruvate forming, EC 4.1.1.32
   Oxaloacetate + GTP -> CO2 + GDP + Phosphoenolpyruvate  (cytosol_0)
   Genes: Paraburkholderia_fungorum_MAG_05__testmultiplegenomes.RAST.CDS.9214

4. ATP pyruvate 2 O phosphotransferase, EC 2.7.1.40
   ADP + Phosphoenolpyruvate + H+ -> ATP + Pyruvate  (cytosol_0)
   Genes: Paraburkholderia_fungorum_MAG_05__testmultiplegenomes.RAST.CDS.3270 or Paraburkholderia_fungorum_MAG_05__testmultiplegenomes.RAST.CDS.2030

5. (S)-Lactate:NAD+ oxidoreductase, EC 1.1.1.27
   NAD + L-Lactate <-> NADH + Pyruvate + H+  (cytosol_0)
   Genes: Paraburkholderia_fungorum_MAG_05__testmultiplegenomes.RAST.CDS.667 or Paraburkholderia_fungorum_MAG_05__testmultiplegenomes.RAST.CDS.6730 or Paraburkholderia_fungorum_MAG_05__testmultiplegenomes.RAST.CDS.3083

6. pyruvate thiamin diphosphate acetaldehydetransferase decarboxylating, EC 1.2.4.1, 2.2.1.6, 4.1.1.1
   Pyruvate + TPP + H+ -> CO2 + 2-Hydroxyethyl-ThPP  (cytosol_0)
   Genes: (Paraburkholderia_fungorum_MAG_05__testmultiplegenomes.RAST.CDS.8349 and Paraburkholderia_fungorum_MAG_05__testmultiplegenomes.RAST.CDS.8348) or Paraburkholderia_fungorum_MAG_05__testmultiplegenomes.RAST.CDS.2522

7. 2-(alpha-Hydroxyethyl)thiamine diphosphate:lipoamide, EC 1.2.4.1
   Lipoamide + 2-Hydroxyethyl-ThPP -> TPP + S-Acetyldihydrolipoamide  (cytosol_0)
   Genes: Paraburkholderia_fungorum_MAG_05__testmultiplegenomes.RAST.CDS.2522

8. acetyl-CoA:enzyme N6-(dihydrolipoyl)lysine S-acetyltransferase, EC 2.3.1.12
   CoA + S-Acetyldihydrolipoamide -> Acetyl-CoA + Dihydrolipoamide  (cytosol_0)
   Genes: Paraburkholderia_fungorum_MAG_05__testmultiplegenomes.RAST.CDS.2523

9. Acetate:CoA ligase (ADP-forming), EC 6.2.1.13
   ADP + Phosphate + Acetyl-CoA -> ATP + CoA + Acetate  (cytosol_0)
   Genes: Paraburkholderia_fungorum_MAG_05__testmultiplegenomes.RAST.CDS.6383

10. Acetate:CoA ligase (AMP-forming), EC 6.2.1.1
   ATP + CoA + Acetate -> PPi + AMP + Acetyl-CoA + H+  (cytosol_0)
   Genes: Paraburkholderia_fungorum_MAG_05__testmultiplegenomes.RAST.CDS.7371 or Paraburkholderia_fungorum_MAG_05__testmultiplegenomes.RAST.CDS.8987 or Paraburkholderia_fungorum_MAG_05__testmultiplegenomes.RAST.CDS.5442 or Paraburkholderia_fungorum_MAG_05__testmultiplegenomes.RAST.CDS.664

11. 2 phospho D glycerate hydro lyase phosphoenolpyruvate forming, EC 4.2.1.11
   2-Phospho-D-glycerate <-> H2O + Phosphoenolpyruvate  (cytosol_0)
   Genes: Paraburkholderia_fungorum_MAG_05__testmultiplegenomes.RAST.CDS.835 or Paraburkholderia_fungorum_MAG_05__testmultiplegenomes.RAST.CDS.836 or Paraburkholderia_fungorum_MAG_05__testmultiplegenomes.RAST.CDS.2640

12. beta-D-Glucose 6-phosphate ketol-isomerase, EC 5.3.1.9
   beta-D-Glucose 6-phosphate <-> D-fructose-6-phosphate  (cytosol_0)
   Genes: Paraburkholderia_fungorum_MAG_05__testmultiplegenomes.RAST.CDS.8969

13. D glyceraldehyde 3 phosphate aldose ketose isomerase, EC 5.3.1.1
   Glyceraldehyde3-phosphate <-> Glycerone-phosphate  (cytosol_0)
   Genes: Paraburkholderia_fungorum_MAG_05__testmultiplegenomes.RAST.CDS.8335

14. 2-Phospho-D-glycerate 2,3-phosphomutase, EC 5.4.2.1, 5.4.2.11, 5.4.2.12
   2-Phospho-D-glycerate <-> 3-Phosphoglycerate  (cytosol_0)
   Genes: Paraburkholderia_fungorum_MAG_05__testmultiplegenomes.RAST.CDS.1484 or Paraburkholderia_fungorum_MAG_05__testmultiplegenomes.RAST.CDS.5264 or Paraburkholderia_fungorum_MAG_05__testmultiplegenomes.RAST.CDS.805

15. Ethanol:NAD+ oxidoreductase, EC 1.1.1.1, 1.1.1.71
   NAD + Ethanol <-> NADH + H+ + Acetaldehyde  (cytosol_0)
   Genes: (Paraburkholderia_fungorum_MAG_05__testmultiplegenomes.RAST.CDS.675 or Paraburkholderia_fungorum_MAG_05__testmultiplegenomes.RAST.CDS.6128 or Paraburkholderia_fungorum_MAG_05__testmultiplegenomes.RAST.CDS.1982 or Paraburkholderia_fungorum_MAG_05__testmultiplegenomes.RAST.CDS.1474 or Paraburkholderia_fungorum_MAG_05__testmultiplegenomes.RAST.CDS.6795 or Paraburkholderia_fungorum_MAG_05__testmultiplegenomes.RAST.CDS.8171 or Paraburkholderia_fungorum_MAG_05__testmultiplegenomes.RAST.CDS.2168 or Paraburkholderia_fungorum_MAG_05__testmultiplegenomes.RAST.CDS.9519 or Paraburkholderia_fungorum_MAG_05__testmultiplegenomes.RAST.CDS.7726 or Paraburkholderia_fungorum_MAG_05__testmultiplegenomes.RAST.CDS.9001) or Paraburkholderia_fungorum_MAG_05__testmultiplegenomes.RAST.CDS.4705 or (Paraburkholderia_fungorum_MAG_05__testmultiplegenomes.RAST.CDS.1456 or Paraburkholderia_fungorum_MAG_05__testmultiplegenomes.RAST.CDS.1122)

16. Acetaldehyde:NAD+ oxidoreductase, EC 1.2.1.3, 1.2.1.5
   H2O + NAD + Acetaldehyde -> NADH + Acetate + 2 H+  (cytosol_0)
   Genes: Paraburkholderia_fungorum_MAG_05__testmultiplegenomes.RAST.CDS.4095 or Paraburkholderia_fungorum_MAG_05__testmultiplegenomes.RAST.CDS.3706 or Paraburkholderia_fungorum_MAG_05__testmultiplegenomes.RAST.CDS.3984 or Paraburkholderia_fungorum_MAG_05__testmultiplegenomes.RAST.CDS.5611 or Paraburkholderia_fungorum_MAG_05__testmultiplegenomes.RAST.CDS.8875 or Paraburkholderia_fungorum_MAG_05__testmultiplegenomes.RAST.CDS.9469 or Paraburkholderia_fungorum_MAG_05__testmultiplegenomes.RAST.CDS.1349 or Paraburkholderia_fungorum_MAG_05__testmultiplegenomes.RAST.CDS.851 or Paraburkholderia_fungorum_MAG_05__testmultiplegenomes.RAST.CDS.7555 or Paraburkholderia_fungorum_MAG_05__testmultiplegenomes.RAST.CDS.7078 or Paraburkholderia_fungorum_MAG_05__testmultiplegenomes.RAST.CDS.9015 or Paraburkholderia_fungorum_MAG_05__testmultiplegenomes.RAST.CDS.6796 or Paraburkholderia_fungorum_MAG_05__testmultiplegenomes.RAST.CDS.7493 or Paraburkholderia_fungorum_MAG_05__testmultiplegenomes.RAST.CDS.5939 or Paraburkholderia_fungorum_MAG_05__testmultiplegenomes.RAST.CDS.8172 or Paraburkholderia_fungorum_MAG_05__testmultiplegenomes.RAST.CDS.1691 or Paraburkholderia_fungorum_MAG_05__testmultiplegenomes.RAST.CDS.4783 or Paraburkholderia_fungorum_MAG_05__testmultiplegenomes.RAST.CDS.1497 or Paraburkholderia_fungorum_MAG_05__testmultiplegenomes.RAST.CDS.8157

17. Acetaldehyde:NADP+ oxidoreductase, EC 1.2.1.3, 1.2.1.4, 1.2.1.5
   H2O + NADP + Acetaldehyde -> NADPH + Acetate + 2 H+  (cytosol_0)
   Genes: Paraburkholderia_fungorum_MAG_05__testmultiplegenomes.RAST.CDS.4617 or Paraburkholderia_fungorum_MAG_05__testmultiplegenomes.RAST.CDS.2121

18. alpha-D-Glucose 1-phosphate 1,6-phosphomutase, EC 5.4.2.2, 5.4.2.5
   Glucose-1-phosphate <-> D-glucose-6-phosphate  (cytosol_0)
   Genes: Paraburkholderia_fungorum_MAG_05__testmultiplegenomes.RAST.CDS.1804

Genes: Paraburkholderia_fungorum_MAG_05__testmultiplegenomes.RAST.CDS.2522, Paraburkholderia_fungorum_MAG_05__testmultiplegenomes.RAST.CDS.6383, Paraburkholderia_fungorum_MAG_05__testmultiplegenomes.RAST.CDS.3270, Paraburkholderia_fungorum_MAG_05__testmultiplegenomes.RAST.CDS.2030, Paraburkholderia_fungorum_MAG_05__testmultiplegenomes.RAST.CDS.3139, Paraburkholderia_fungorum_MAG_05__testmultiplegenomes.RAST.CDS.4095, Paraburkholderia_fungorum_MAG_05__testmultiplegenomes.RAST.CDS.3706, Paraburkholderia_fungorum_MAG_05__testmultiplegenomes.RAST.CDS.3984, Paraburkholderia_fungorum_MAG_05__testmultiplegenomes.RAST.CDS.5611, Paraburkholderia_fungorum_MAG_05__testmultiplegenomes.RAST.CDS.8875, Paraburkholderia_fungorum_MAG_05__testmultiplegenomes.RAST.CDS.9469, Paraburkholderia_fungorum_MAG_05__testmultiplegenomes.RAST.CDS.1349, Paraburkholderia_fungorum_MAG_05__testmultiplegenomes.RAST.CDS.851, Paraburkholderia_fungorum_MAG_05__testmultiplegenomes.RAST.CDS.7555, Paraburkholderia_fungorum_MAG_05__testmultiplegenomes.RAST.CDS.7078, Paraburkholderia_fungorum_MAG_05__testmultiplegenomes.RAST.CDS.9015, Paraburkholderia_fungorum_MAG_05__testmultiplegenomes.RAST.CDS.6796, Paraburkholderia_fungorum_MAG_05__testmultiplegenomes.RAST.CDS.7493, Paraburkholderia_fungorum_MAG_05__testmultiplegenomes.RAST.CDS.5939, Paraburkholderia_fungorum_MAG_05__testmultiplegenomes.RAST.CDS.8172, Paraburkholderia_fungorum_MAG_05__testmultiplegenomes.RAST.CDS.1691, Paraburkholderia_fungorum_MAG_05__testmultiplegenomes.RAST.CDS.4783, Paraburkholderia_fungorum_MAG_05__testmultiplegenomes.RAST.CDS.1497, Paraburkholderia_fungorum_MAG_05__testmultiplegenomes.RAST.CDS.8157, Paraburkholderia_fungorum_MAG_05__testmultiplegenomes.RAST.CDS.9214, Paraburkholderia_fungorum_MAG_05__testmultiplegenomes.RAST.CDS.8969, Paraburkholderia_fungorum_MAG_05__testmultiplegenomes.RAST.CDS.667, Paraburkholderia_fungorum_MAG_05__testmultiplegenomes.RAST.CDS.6730, Paraburkholderia_fungorum_MAG_05__testmultiplegenomes.RAST.CDS.3083, Paraburkholderia_fungorum_MAG_05__testmultiplegenomes.RAST.CDS.8335, Paraburkholderia_fungorum_MAG_05__testmultiplegenomes.RAST.CDS.2523, Paraburkholderia_fungorum_MAG_05__testmultiplegenomes.RAST.CDS.3269, Paraburkholderia_fungorum_MAG_05__testmultiplegenomes.RAST.CDS.1484, Paraburkholderia_fungorum_MAG_05__testmultiplegenomes.RAST.CDS.5264, Paraburkholderia_fungorum_MAG_05__testmultiplegenomes.RAST.CDS.805, Paraburkholderia_fungorum_MAG_05__testmultiplegenomes.RAST.CDS.675, Paraburkholderia_fungorum_MAG_05__testmultiplegenomes.RAST.CDS.6128, Paraburkholderia_fungorum_MAG_05__testmultiplegenomes.RAST.CDS.1982, Paraburkholderia_fungorum_MAG_05__testmultiplegenomes.RAST.CDS.1474, Paraburkholderia_fungorum_MAG_05__testmultiplegenomes.RAST.CDS.6795, Paraburkholderia_fungorum_MAG_05__testmultiplegenomes.RAST.CDS.8171, Paraburkholderia_fungorum_MAG_05__testmultiplegenomes.RAST.CDS.2168, Paraburkholderia_fungorum_MAG_05__testmultiplegenomes.RAST.CDS.9519, Paraburkholderia_fungorum_MAG_05__testmultiplegenomes.RAST.CDS.7726, Paraburkholderia_fungorum_MAG_05__testmultiplegenomes.RAST.CDS.9001, Paraburkholderia_fungorum_MAG_05__testmultiplegenomes.RAST.CDS.4705, Paraburkholderia_fungorum_MAG_05__testmultiplegenomes.RAST.CDS.1456, Paraburkholderia_fungorum_MAG_05__testmultiplegenomes.RAST.CDS.1122, Paraburkholderia_fungorum_MAG_05__testmultiplegenomes.RAST.CDS.8349, Paraburkholderia_fungorum_MAG_05__testmultiplegenomes.RAST.CDS.8348, Paraburkholderia_fungorum_MAG_05__testmultiplegenomes.RAST.CDS.835, Paraburkholderia_fungorum_MAG_05__testmultiplegenomes.RAST.CDS.836, Paraburkholderia_fungorum_MAG_05__testmultiplegenomes.RAST.CDS.2640, Paraburkholderia_fungorum_MAG_05__testmultiplegenomes.RAST.CDS.7371, Paraburkholderia_fungorum_MAG_05__testmultiplegenomes.RAST.CDS.8987, Paraburkholderia_fungorum_MAG_05__testmultiplegenomes.RAST.CDS.5442, Paraburkholderia_fungorum_MAG_05__testmultiplegenomes.RAST.CDS.664, Paraburkholderia_fungorum_MAG_05__testmultiplegenomes.RAST.CDS.4617, Paraburkholderia_fungorum_MAG_05__testmultiplegenomes.RAST.CDS.2121, Paraburkholderia_fungorum_MAG_05__testmultiplegenomes.RAST.CDS.1804

Subsystem: Glycolysis / Gluconeogenesis